Sulfur relay system - Gardnerella vaginalis HMP9231
KEGG pathway gvh04122
Organism: Gardnerella vaginalis HMP9231 (Prokaryotes > Bacteria > Actinomycetota > Gardnerella)
Projected from a reference pathway through KEGG orthologs, so not all of it need apply to this organism.
Class: Genetic Information Processing > Folding, sorting and degradation

## Genes
  HMPREF9231_1295: ThiF family protein [K21029; EC 2.7.7.80]
  thiS (HMPREF9231_1297): thiamine biosynthesis protein ThiS [K03154]
